Organism: Zostera marina
Source: MapMan bin assignment (PLAZA 5.0)

Genes assigned to this bin (1):
- Zosma06g01480

MapMan bin: RNA processing > messenger ribonucleoparticle (mRNP) export > TREX/THO mRNP trafficking complex > THO subcomplex > component THOC7
Identifier: 16.10.1.1.6
Parent bin: RNA processing > messenger ribonucleoparticle (mRNP) export > TREX/THO mRNP trafficking complex > THO subcomplex
